L-methionine biosynthesis via salvage pathway in Helicobacter apodemus

Class: Amino-acid biosynthesis. Proteins placed by automatic annotation (unreviewed entries).

Other members. Genes: LS72_006700 (A0A4U8UDJ0)
